A KEGG organism pathway
Organism: Laccaria bicolor (Eukaryotes > Fungi > Basidiomycetes > Agaricomycetes)
Genes are placed on KEGG's reference pathway by orthology. The organism may not use every step.

Genes:
LACBIDRAFT_170638: hypothetical protein [K04392]
LACBIDRAFT_174940: hypothetical protein [K04371; EC 2.7.11.24]
LACBIDRAFT_184962: mitogen-activated protein kinase MAPK [K04371; EC 2.7.11.24]
LACBIDRAFT_250005: hypothetical protein [K04371; EC 2.7.11.24]
LACBIDRAFT_187188: hypothetical protein [K04441; EC 2.7.11.24]

The pathway described above: Toll-like receptor signaling pathway - Laccaria bicolor
KEGG pathway lbc04620
Class: Organismal Systems > Immune system

Specific families of pattern recognition receptors are responsible for detecting microbial pathogens and generating innate immune responses. Toll-like receptors (TLRs) are membrane-bound receptors identified as homologs of Toll in Drosophila. Mammalian TLRs are expressed on innate immune cells, such as macrophages and dendritic cells, and respond to the membrane components of Gram-positive or Gram-negative bacteria. Pathogen recognition by TLRs provokes rapid activation of innate immunity by inducing production of proinflammatory cytokines and upregulation of costimulatory molecules. TLR signaling pathways are separated into two groups: a MyD88-dependent pathway that leads to the production of proinflammatory cytokines with quick activation of NF-{kappa}B and MAPK, and a MyD88-independent pathway associated with the induction of IFN-beta and IFN-inducible genes, and maturation of dendritic cells with slow activation of NF-{kappa}B and MAPK.
